Integrin signaling - Lutzomyia longipalpis
KEGG pathway lll04518
Organism: Lutzomyia longipalpis (Eukaryotes > Animals > Insects > Diptera)
Genes are placed on KEGG's reference pathway by orthology. The organism may not use every step.
Only part of this genome's gene assignments is listed here.

Interactions and regulation (reference wiring, genes placed by orthology)
* wb group (wb, LanA, LanB1, LanB2) activates mys.
* 129790122 [COL2A]/129795008 [COL9A] activates mys.
* wb group activates mys.
* 129790122 [COL2A]/129795008 [COL9A] activates mys.
* wb group activates mys.
* Tsp activates mys.
* wb group activates mys.
* 129793018 [FBN1] activates mys.
* Tsp activates mys.
* 129790122 [COL2A]/129795008 [COL9A] activates mys.
* 129790122 [COL2A]/129795008 [COL9A] activates mys.
* wb group activates mys.
* Tsp activates mys.
* Tsp group (Tsp, wb, LanA, LanB1, LanB2, Hml, 129790122 [COL2A], 129795008 [COL9A], 129793018 [FBN1]) activates mys.
* mys activates rhea, Vinc, Pax, Actn, 129791921 [FERMT2], the complex of parvin + stck + Ilk, Fak and Src64B.
* Src64B activates Pi3K21B/Pi3K92E.
* Pi3K21B/Pi3K92E indirectly activates Akt.
* Akt activates Tor by phosphorylation.
* Fak activates Pi3K21B/Pi3K92E.
* Ilk inhibits sgg by phosphorylation.
* Ilk activates Akt by phosphorylation.
* sgg inhibits arm by phosphorylation.

Genes
* Pi3K92E (129794063): phosphatidylinositol-4,5-bisphosphate 3-kinase catalytic subunit alpha/beta/delta [K00922; EC 2.7.1.153]
* arm (129788699): catenin beta 1 [K02105]
* Pi3K21B (129796486): phosphoinositide-3-kinase regulatory subunit alpha/beta/delta [K02649]
* sgg (129796371): glycogen synthase kinase 3 beta [K03083; EC 2.7.11.26]
* Hml (129791535): von Willebrand factor [K03900]
* Egfr (129794057): epidermal growth factor receptor [K04361; EC 2.7.10.1]
* RhoL (129796882): ras-like GTP-binding protein RhoL [K04392]
* Cdc42 (129795845): cell division control protein 42 [K04393]
* Akt (129786682): RAC serine/threonine-protein kinase [K04456; EC 2.7.11.1]
* Tsp (129792860): thrombospondin 2/3/4/5 [K04659]
* 129788936: FMS-like tyrosine kinase 1 [K05096; EC 2.7.10.1]
* LanB2 (129793472): laminin, gamma 1 [K05635]
* LanB1 (129797401): laminin, beta 1 [K05636]
* wb (129786190): laminin, alpha 1/2 [K05637]
* Actn (129795480): actinin alpha 1/4 [K05699]
* Vinc (129787516): vinculin [K05700]
* Src64B (129796116): tyrosine-protein kinase Src [K05704; EC 2.7.10.2]
* mys (129788967): integrin beta 1 [K05719]
* Fak (129796468): focal adhesion kinase 1 [K05725; EC 2.7.10.2]
* Pax (129789883): paxillin [K05760]
* LanA (129792070): laminin, alpha 3/5 [K06240]
* rhea (129792554): talin [K06271]
* Ilk (129787985): integrin-linked kinase [K06272; EC 2.7.11.1]
* parvin (129789074): parvin [K06275]
* 129793018: fibrillin 1 [K06825]
* Tor (129790641): serine/threonine-protein kinase mTOR [K07203; EC 2.7.11.1]
* 129795008: collagen type IX alpha [K08131]
* 129791921: kindlin 2 [K17083]
* 129790122: collagen type II alpha [K19719]
* stck (129797594): LIM and senescent cell antigen-like-containing domain protein 1/2 [K23354]
